MapMan bin: Phytohormone action > signalling peptides > NCRP (non-cysteine-rich-peptide) category > IMA/FEP-peptide activity > IMA/FEP precursor polypeptide
Species: Arabidopsis thaliana
Database: MapMan bin assignment (MapMan store resource 532)
Identifier: 11.10.1.11.1
Parent bin: Phytohormone action > signalling peptides > NCRP (non-cysteine-rich-peptide) category > IMA/FEP-peptide activity

Genes assigned to this bin (3):
- AT1G47395 (uncharacterized protein)
- AT1G47400 (uncharacterized protein)
- AT2G30766 (uncharacterized protein)
